Quorum sensing - Pectobacterium aroidearum
KEGG pathway pari02024
Organism: Pectobacterium aroidearum (Prokaryotes > Bacteria > Enterobacteria > Pectobacterium)
Derived from the reference map by orthology, which does not show that the pathway is active here.
Class: Cellular Processes > Cellular community - prokaryotes

Quorum sensing (QS) is a regulatory system that allows bacteria to share information about cell density and adjust gene expression accordingly. All QS bacteria produce and release chemical signal molecules called autoinducers (AIs) that increase in concentration as a function of cell density. The most commonly studied AIs belong to one of the following three categories: acylated homoserine lactones, also referred to as AI-1, used by Gram-negative bacteria; peptide signals, used by Gram-positive bacteria; and AI-2, used by both Gram-negative and Gram-positive bacteria. QS can be divided into at least 4 steps: production of AIs by the bacterial cell; release of AIs, either actively or passively, into the surrounding environment; recognition of AIs by specific receptors; and leading to changes in gene regulation once they exceed a threshold concentration. The processes controlled by QS include virulence, competence, conjugation, antibiotic production, motility, sporulation, and biofilm formation.

Interactions and regulation (reference wiring, genes placed by orthology)
* Key: -> activation, -| inhibition, => induced expression, =| repressed expression, --- binding, -+- dissociation, ..> indirect effect, -/- lost interaction, ... state change.
* qseC -> I2D83_21980 [qseB]; kdpE; glrR (phosphorylation)
* glrR =| I2D83_15160 [fusK]; I2D83_15155 [fusR] (indirect effect)
* I2D83_21980 [qseB] => flhD; flhC
* I2D83_21980 [qseB] =| I2D83_15160 [fusK]; I2D83_15155 [fusR]
* I2D83_06410 [glrK] -> glrR (phosphorylation)
* luxS is linked to R-THMF (relation type not given)
* I2D83_15160 [fusK] -> I2D83_15155 [fusR] (phosphorylation)
* I2D83_21480 [expI] is linked to I2D83_01745 [expR]/I2D83_14780 [expR]/I2D83_21475 [expR] via N-(3-Oxohexanoyl)-L-homoserine lactone/N-(3-Oxooctanoyl)homoserine lactone
* I2D83_01745 [expR]/I2D83_14780 [expR]/I2D83_21475 [expR] => I2D83_21480 [expI]; I2D83_01745 [expR]/I2D83_14780 [expR]/I2D83_21475 [expR]; I2D83_01750 [cpmA] group (I2D83_01750 [cpmA], I2D83_01755 [cpmB], I2D83_01760 [cpmC], I2D83_01765 [cpmD], I2D83_01770 [cpmE]); I2D83_02065 [pel] group (I2D83_02065 [pel], I2D83_02070 [pel], I2D83_02075 [pel], I2D83_07115 [pel], I2D83_11625 [pel])
* I2D83_01745 [expR]/I2D83_14780 [expR]/I2D83_21475 [expR] =| I2D83_01745 [expR]/I2D83_14780 [expR]/I2D83_21475 [expR]
* crp => zur

Genes
* luxS (I2D83_05800): S-ribosylhomocysteine lyase [K07173; EC 4.4.1.21]
* hfq (I2D83_03195): RNA chaperone Hfq [K03666]
* I2D83_10890: anthranilate synthase component 1 [K01657; EC 4.1.3.27]
* I2D83_10885: glutamine amidotransferase [K01658; EC 4.1.3.27]
* I2D83_05860: 3-deoxy-7-phosphoheptulonate synthase [K01626; EC 2.5.1.54]
* I2D83_13125: 3-deoxy-7-phosphoheptulonate synthase [K01626; EC 2.5.1.54]
* aroG (I2D83_15690): 3-deoxy-7-phosphoheptulonate synthase AroG [K01626; EC 2.5.1.54]
* qseC (I2D83_21985): two-component system sensor histidine kinase QseC [K07645; EC 2.7.13.3]
* I2D83_21980: response regulator [K07666]
* I2D83_06410: HAMP domain-containing histidine kinase [K07711; EC 2.7.13.3]
* glrR (I2D83_06420): two-component system response regulator GlrR [K07715]
* flhD (I2D83_13905): flagellar transcriptional regulator FlhD [K02403]
* flhC (I2D83_13900): flagellar transcriptional regulator FlhC [K02402]
* kdpE (I2D83_15925): two-component system response regulator KdpE [K07667]
* I2D83_15160: MASE1 domain-containing protein [K20263; EC 2.7.13.3]
* I2D83_15155: response regulator transcription factor [K20264]
* I2D83_11925: polyamine ABC transporter substrate-binding protein [K02055]
* I2D83_00970: ABC transporter permease subunit [K02053]
* I2D83_11915: ABC transporter permease [K02053]
* I2D83_00965: sugar ABC transporter permease [K02054]
* I2D83_11920: ABC transporter permease [K02054]
* I2D83_11945: ABC transporter ATP-binding protein [K02052]
* I2D83_00585: branched-chain amino acid ABC transporter substrate-binding protein [K01999]
* livH (I2D83_00590): high-affinity branched-chain amino acid ABC transporter permease LivH [K01997]
* I2D83_00595: high-affinity branched-chain amino acid ABC transporter permease LivM [K01998]
* livG (I2D83_00600): high-affinity branched-chain amino acid ABC transporter ATP-binding protein LivG [K01995]
* livF (I2D83_00605): high-affinity branched-chain amino acid ABC transporter ATP-binding protein LivF [K01996]
* I2D83_21480: acyl-homoserine-lactone synthase [K22956; EC 2.3.1.184]
* I2D83_01745: LuxR family transcriptional regulator [K19734]
* I2D83_14780: LuxR family transcriptional regulator [K19734]
* I2D83_21475: LuxR family transcriptional regulator [K19734]
* I2D83_01750: DUF1933 domain-containing protein [K18316; EC 6.3.3.6]
* I2D83_01755: enoyl-CoA hydratase/isomerase family protein [K18317; EC 2.3.1.226]
* I2D83_01760: TauD/TfdA family dioxygenase [K18315; EC 1.14.20.3]
* I2D83_01765: proline dehydrogenase family protein [K18318; EC 1.5.-.-]
* I2D83_01770: 2Fe-2S iron-sulfur cluster binding domain-containing protein [K18319]
* I2D83_02065: polysaccharide lyase [K01728; EC 4.2.2.2]
* I2D83_02070: polysaccharide lyase [K01728; EC 4.2.2.2]
* I2D83_02075: polysaccharide lyase [K01728; EC 4.2.2.2]
* I2D83_07115: polysaccharide lyase family 1 protein [K01728; EC 4.2.2.2]
* I2D83_11625: pectate lyase [K01728; EC 4.2.2.2]
* I2D83_06365: Ig-like domain-containing protein [K20276]
* I2D83_16995: Ig-like domain-containing protein [K20276]
* I2D83_19395: tandem-95 repeat protein [K20276]
* I2D83_03780: long-chain fatty acid--CoA ligase [K01897; EC 6.2.1.3]
* fadD (I2D83_10520): long-chain-fatty-acid--CoA ligase FadD [K01897; EC 6.2.1.3]
* crp (I2D83_02100): cAMP-activated global transcriptional regulator CRP [K10914]
* zur (I2D83_19085): zinc uptake transcriptional repressor Zur [K09823]
* ribA (I2D83_12685): GTP cyclohydrolase II [K01497; EC 3.5.4.25]
* ribD (I2D83_16845): bifunctional diaminohydroxyphosphoribosylaminopyrimidine deaminase/5-amino-6-(5-phosphoribosylamino)uracil reductase RibD [K11752; EC 3.5.4.26, 1.1.1.193]
* I2D83_03610: DMT family transporter [K09936]
* oppA (I2D83_10775): oligopeptide ABC transporter substrate-binding protein OppA [K15580]
* oppA (I2D83_10780): oligopeptide ABC transporter substrate-binding protein OppA [K15580]
* I2D83_12410: peptide ABC transporter substrate-binding protein [K15580]
* I2D83_12690: oligopeptide ABC transporter substrate-binding protein OppA [K15580]
* oppB (I2D83_10785): oligopeptide ABC transporter permease OppB [K15581]
* oppC (I2D83_10790): oligopeptide ABC transporter permease OppC [K15582]
* I2D83_10795: ABC transporter ATP-binding protein [K15583]
* oppF (I2D83_10800): murein tripeptide/oligopeptide ABC transporter ATP binding protein OppF [K10823]
* I2D83_00075: ABC transporter substrate-binding protein [K02035]
* I2D83_02030: ABC transporter substrate-binding protein [K02035]
* I2D83_14865: ABC transporter substrate-binding protein [K02035]
* I2D83_19620: ABC transporter substrate-binding protein [K02035]
* I2D83_21625: TIGR04028 family ABC transporter substrate-binding protein [K02035]
* I2D83_00095: ABC transporter permease [K02033]
* I2D83_02035: ABC transporter permease [K02033]
* I2D83_14870: ABC transporter permease subunit [K02033, K02034]
* I2D83_19625: ABC transporter permease [K02033]
* I2D83_21630: ABC transporter permease [K02033]
* I2D83_00100: ABC transporter permease [K02034]
* I2D83_02040: ABC transporter permease [K02034]
* I2D83_19630: ABC transporter permease [K02034]
* I2D83_21635: ABC transporter permease [K02034]
* I2D83_00105: ABC transporter ATP-binding protein [K02031, K02032]
* I2D83_02045: ABC transporter ATP-binding protein [K02031]
* I2D83_14850: ABC transporter ATP-binding protein [K02031]
* I2D83_19635: ABC transporter ATP-binding protein [K02031, K02032]
* I2D83_21640: ABC transporter ATP-binding protein [K02031, K02032]
* I2D83_02050: ABC transporter ATP-binding protein [K02032]
* I2D83_14855: ABC transporter ATP-binding protein [K02032]
* yidC (I2D83_22245): membrane protein insertase YidC [K03217]
* secE (I2D83_20860): preprotein translocase subunit SecE [K03073]
* secG (I2D83_18820): preprotein translocase subunit SecG [K03075]
* secY (I2D83_02355): preprotein translocase subunit SecY [K03076]
* yajC (I2D83_16870): preprotein translocase subunit YajC [K03210]
* secA (I2D83_03900): preprotein translocase subunit SecA [K03070; EC 7.4.2.8]
* ftsY (I2D83_00560): signal recognition particle-docking protein FtsY [K03110]
* secB (I2D83_21145): protein-export chaperone SecB [K03071]
* ffh (I2D83_05810): signal recognition particle protein [K03106; EC 3.6.5.4]

Compounds on the reference map, across all species
Oxygen; Orthophosphate; Sulfate; Succinate semialdehyde; 4-Aminobutanoate; L-Noradrenaline; L-Adrenaline; L-Fucose; N-Butyryl-L-homoserine lactone; N-(3-Oxooctanoyl)homoserine lactone; N-Heptanoylhomoserine lactone; N-(3-Hydroxy-7-cis-tetradecenoyl)homoserine lactone; 2-Heptyl-3-hydroxy-quinolone; AI-2; 3',5'-Cyclic diGMP; CAI-1; N-Acyl-L-homoserine lactone; cis-11-Methyl-2-dodecenoic acid; 2-Heptyl-4(1H)-quinolone; N-(4-Coumaroyl)-L-homoserine lactone; (4S)-4-Hydroxy-5-phosphooxypentane-2,3-dione; N-(3-Hydroxybutanoyl)-L-homoserine lactone; N-Hexanoyl-L-homoserine lactone; N-(3-Oxohexanoyl)-L-homoserine lactone; N-Octanoyl-L-homoserine lactone; N-3-Hydroxyoctanoyl-L-homoserine lactone; N-3-Oxo-dodecanoyl-L-homoserine lactone; cis-2-Dodecenoic acid; AIP-1; CSP; CSP; Blp; SHP2; SHP3; cCF10; iCF10; cAD1; iAD1; ComX pheromone; PhrA pentapeptide; PhrC pentapeptide; PhrE pentapeptide; PhrF pentapeptide; PhrG pentapeptide; PhrH pentapeptide; PhrK pentapeptide; NprX peptide; PapR peptide; AIP-2; AIP-3; AIP-4; AgrD peptide; AgrD1 peptide; GBAP; R-THMF

Related pathways
* Flagellar assembly
